Riboflavin biosynthesis in Micromonospora craterilacus

Class: Cofactor biosynthesis. Proteins placed by automatic annotation (unreviewed entries).

Sub-pathway: 2-hydroxy-3-oxobutyl phosphate from D-ribulose 5-phosphate
Step 1 of 1: 3,4-dihydroxy-2-butanone-4-phosphate synthase (EC 4.1.99.12); GTP cyclohydrolase II (EC 3.5.4.25). Genes: ribBA (C1I95_10115, A0A2W2ECJ8)
  D-ribulose 5-phosphate = (2S)-2-hydroxy-3-oxobutyl phosphate + formate + H(+) [RHEA:18457]
  GTP + 4 H2O = 2,5-diamino-6-hydroxy-4-(5-phosphoribosylamino)-pyrimidine + formate + 2 phosphate + 3 H(+) [RHEA:23704]

Sub-pathway: 5-amino-6-(D-ribitylamino)uracil from GTP
Step 1 of 4: GTP cyclohydrolase II (EC 3.5.4.25). Genes: C1I95_23870 (A0A2W2DS05), C1I95_06010 (A0A2W2F9F3)
  GTP + 4 H2O = 2,5-diamino-6-hydroxy-4-(5-phosphoribosylamino)-pyrimidine + formate + 2 phosphate + 3 H(+) [RHEA:23704]
Step 2 of 4: diaminohydroxyphosphoribosylaminopyrimidine deaminase (EC 3.5.4.26); 5-amino-6-(5-phosphoribosylamino)uracil reductase (EC 1.1.1.193). Genes: ribD (C1I95_10100, A0A2W2ETX3)
  2,5-diamino-6-hydroxy-4-(5-phosphoribosylamino)-pyrimidine + H2O + H(+) = 5-amino-6-(5-phospho-D-ribosylamino)uracil + NH4(+) [RHEA:21868]
  5-amino-6-(5-phospho-D-ribitylamino)uracil + NADP(+) = 5-amino-6-(5-phospho-D-ribosylamino)uracil + NADPH + H(+) [RHEA:17845]

Sub-pathway: riboflavin from 2-hydroxy-3-oxobutyl phosphate and 5-amino-6-(D-ribitylamino)uracil
Step 1 of 2: 6,7-dimethyl-8-ribityllumazine synthase (EC 2.5.1.78). Genes: ribH (C1I95_10120, A0A2W2E7Z2)
  (2S)-2-hydroxy-3-oxobutyl phosphate + 5-amino-6-(D-ribitylamino)uracil = 6,7-dimethyl-8-(1-D-ribityl)lumazine + phosphate + 2 H2O + H(+) [RHEA:26152]
